Organism: Spongiibacter IMCC21906, genome GCF_001010805.1 (Gammaproteobacteria); 7 of 11 orthologous groups of one pathway present.

- ThiC, 4-amino-2-methyl-5-hydroxymethylpyrimidine (HMP) synthase ThiC (COG0422; EC 4.1.99.17): IMCC21906_RS03520 (WP_047011015.1, 633 aa)
  5-amino-1-(5-phospho-beta-D-ribosyl)imidazole + S-adenosyl-L-methionine = 4-amino-2-methyl-5-(phosphooxymethyl)pyrimidine + CO + 5'-deoxyadenosine + formate + L-methionine + 3 H(+)
- ThiD, Hydroxymethylpyrimidine/phosphomethylpyrimidine kinase (COG0351; EC 2.7.1.49;EC 2.7.4.7): IMCC21906_RS03585 (WP_047011026.1, 494 aa)
  4-amino-5-hydroxymethyl-2-methylpyrimidine + ATP = 4-amino-2-methyl-5-(phosphooxymethyl)pyrimidine + ADP + H(+); 4-amino-2-methyl-5-(phosphooxymethyl)pyrimidine + ATP = 4-amino-2-methyl-5-(diphosphooxymethyl)pyrimidine + ADP
- ThiS, Sulfur carrier protein ThiS (COG2104): IMCC21906_RS03530 (WP_047011017.1, 67 aa)
- ThiE, Thiamine monophosphate synthase (COG0352; EC 2.5.1.3): IMCC21906_RS03585 (WP_047011026.1, 494 aa)
  (1) 2-[(2R,5Z)-2-carboxy-4-methylthiazol-5(2H)-ylidene]ethyl phosphate + 4-amino-2-methyl-5-(diphosphooxymethyl)pyrimidine + 2 H(+) = thiamine phosphate + CO2 + diphosphate. (2) 2-(2-carboxy-4-methylthiazol-5-yl)ethyl phosphate + 4-amino-2-methyl-5-(diphosphooxymethyl)pyrimidine + 2 H(+) = thiamine phosphate + CO2 + diphosphate. (3) 4-methyl-5-(2-phosphooxyethyl)-thiazole + 4-amino-2-methyl-5-(diphosphooxymethyl)pyrimidine + H(+) = thiamine phosphate + diphosphate
- ThiI, Adenylyl- and sulfurtransferase ThiI (COG0301; EC 2.8.1.4): IMCC21906_RS04080 (WP_047011106.1, 484 aa)
  [ThiI sulfur-carrier protein]-S-sulfanyl-L-cysteine + a uridine in tRNA + 2 reduced [2Fe-2S]-[ferredoxin] + ATP + H(+) = [ThiI sulfur-carrier protein]-L-cysteine + a 4-thiouridine in tRNA + 2 oxidized [2Fe-2S]-[ferredoxin] + AMP + diphosphate
- ThiG, Thiazole synthase ThiGH, ThiG subunit (COG2022; EC 2.8.1.10): IMCC21906_RS03535 (WP_047011018.1, 263 aa)
  [ThiS sulfur-carrier protein]-C-terminal-Gly-aminoethanethioate + 2-iminoacetate + 1-deoxy-D-xylulose 5-phosphate = [ThiS sulfur-carrier protein]-C-terminal Gly-Gly + 2-[(2R,5Z)-2-carboxy-4-methylthiazol-5(2H)-ylidene]ethyl phosphate + 2 H2O + H(+)
- ThiL, Thiamine monophosphate kinase (COG0611; EC 2.7.4.16): IMCC21906_RS03475 (WP_047011008.1, 325 aa)
  thiamine phosphate + ATP = thiamine diphosphate + ADP
Not found in this genome: ThiH (COG1060), ThiM (COG2145), ThiN (COG1564), ThiR (COG1992)

Pathway or system: Thiamine biosynthesis.
